EMBL GEMs Sphingobium chlorophenolicum L 1: Amino acids and related molecules
Organism: Sphingobium chlorophenolicum L 1
7 reactions and 3 genes.
The model file names no subsystems; reactions are grouped by the subsystem or pathway that their identifiers have in BiGG, VMH, KEGG or MetaCyc, so a group may be only a fragment of its pathway.

- Reduced glutathione + H2O <=> Cys-Gly + L-Glutamate in the extracellular space. Gamma glutamyltransferase (EC 3.4.19, 3.4.19.13), encoded by WP_013849774.1.
- L-Glutamate + 3-(Imidazol-4-yl)-2-oxopropyl phosphate => 2-Oxoglutarate + H+ + L-Histidinol phosphate in the cytosol. Histidinol phosphate transaminase (EC 2.6.1.9), encoded by WP_013848253.1.
- N2-Acetyl-L-ornithine + L-Glutamate <=> N-Acetyl-L-glutamate + L Ornithine in the cytosol. Ornithine transacetylase (EC 2.3.1.35), no gene assigned.
- Carbamoyl phosphate + L Ornithine <=> L-Citrulline + H+ + Phosphate in the cytosol. Ornithine carbamoyltransferase (EC 2.1.3.3), encoded by WP_013848544.1.
- H2O + S-Ribosyl-L-homocysteine => L-Homocysteine + D-Ribose in the cytosol. 5 deoxyribos 5 ylhomocysteinase (EC 4.4.1.21), no gene assigned.
- O-Succinyl-L-homoserine + Methanethiol => H+ + L-Methionine + Succinate in the cytosol. O succinylhomoserine lyase  methanethiol (EC 4.2.99.9), no gene assigned.
- L-Aspartate + 2-keto-4-methylthiobutyrate => L-Methionine + Oxaloacetate in the cytosol. 2 keto 4 methylthiobutyrate transamination, no gene assigned.